Mannan Metabolism in Cryobacterium roopkundense RuG17
Subsystem of EMBL GEMs Cryobacterium roopkundense RuG17, a genome-scale metabolic model of Cryobacterium roopkundense RuG17. It holds 6 reactions and 2 genes.
The model file names no subsystems; reactions are grouped by the subsystem or pathway that their identifiers have in BiGG, VMH, KEGG or MetaCyc, so a group may be only a fragment of its pathway.

- 149 H2O + Galactomannan (n=600 repeat units mannose, alpha-1,4 man) → 150 Galactomannan(n=4 repeat units mannose, alpha-1,4 man) in the extracellular space. Hydrolysis of galactomannan (extracellular), encoded by WP_052542617.1.
- 99 H2O + Galactomannan (n=600 repeat units mannose, alpha-1,4 man) → 100 Galactomannan(n=6 repeat units mannose, alpha-1,4 man) in the extracellular space. Hydrolysis of galactomannan (extracellular), encoded by WP_052542617.1.
- 124 H2O + Galactomannan (n=600 repeat units mannose, alpha-1,4 man) → 75 Galactomannan(n=4 repeat units mannose, alpha-1,4 man) + 50 Galactomannan(n=6 repeat units mannose, alpha-1,4 man) in the extracellular space. Hydrolysis of galactomannan (extracellular), encoded by WP_052542617.1.
- H2O + Mannotetraose → D-Mannose + Mannotriose (beta-1,4) in the cytosol. Mannase, encoded by WP_035839332.1.
- H2O + Mannotriose (beta-1,4) → D-Mannose + Mannobiose (beta-1,4) in the cytosol. Mannase, encoded by WP_035839332.1.
- H2O + Mannobiose (beta-1,4) → 2 D-Mannose in the cytosol. Mannase, encoded by WP_035839332.1.

Genes: WP_052542617.1, WP_035839332.1